Organism: Capsella rubella
Source: PlantRegMap
Method: promoter motif matches that lie in conserved elements or pass the FunTFBS conservation filter

Targets with a functional binding site (FunTFBS) (52):
Carubv10001294m.g, Carubv10001331m.g, Carubv10001531m.g, Carubv10002249m.g, Carubv10003081m.g, Carubv10003461m.g, Carubv10003711m.g, Carubv10003976m.g, Carubv10004108m.g, Carubv10004377m.g, Carubv10004757m.g, Carubv10006320m.g, Carubv10007372m.g, Carubv10007634m.g, Carubv10007669m.g, Carubv10007715m.g, Carubv10007797m.g, Carubv10007900m.g, Carubv10008229m.g, Carubv10008429m.g, Carubv10008466m.g, Carubv10008871m.g, Carubv10011840m.g, Carubv10012320m.g, Carubv10012474m.g,
Carubv10013654m.g, Carubv10014264m.g, Carubv10015141m.g, Carubv10015299m.g, Carubv10015790m.g, Carubv10016091m.g, Carubv10016094m.g, Carubv10016675m.g, Carubv10018770m.g, Carubv10018852m.g, Carubv10019353m.g, Carubv10019393m.g, Carubv10019837m.g, Carubv10020419m.g, Carubv10021419m.g, Carubv10021981m.g, Carubv10022225m.g, Carubv10022547m.g, Carubv10023410m.g, Carubv10023461m.g, Carubv10023860m.g, Carubv10024630m.g, Carubv10025004m.g, Carubv10025026m.g, Carubv10026378m.g,
Carubv10027020m.g, Carubv10027362m.g

Targets with a motif in a conserved element (137):
Carubv10000071m.g, Carubv10000137m.g, Carubv10000957m.g, Carubv10001052m.g, Carubv10001340m.g, Carubv10001405m.g, Carubv10001494m.g, Carubv10001507m.g, Carubv10001679m.g, Carubv10001701m.g, Carubv10002328m.g, Carubv10002381m.g, Carubv10002821m.g, Carubv10002828m.g, Carubv10002876m.g, Carubv10002932m.g, Carubv10003068m.g, Carubv10003237m.g, Carubv10003470m.g, Carubv10003771m.g, Carubv10003931m.g, Carubv10004123m.g, Carubv10004255m.g, Carubv10004335m.g, Carubv10004473m.g,
Carubv10004544m.g, Carubv10005058m.g, Carubv10005725m.g, Carubv10005853m.g, Carubv10006291m.g, Carubv10006353m.g, Carubv10006360m.g, Carubv10006420m.g, Carubv10006777m.g, Carubv10006889m.g, Carubv10006908m.g, Carubv10006910m.g, Carubv10007020m.g, Carubv10007314m.g, Carubv10007523m.g, Carubv10007590m.g, Carubv10007650m.g, Carubv10008249m.g, Carubv10008275m.g, Carubv10008372m.g, Carubv10008620m.g, Carubv10008742m.g, Carubv10008767m.g, Carubv10009195m.g, Carubv10009224m.g,
Carubv10009549m.g, Carubv10009740m.g, Carubv10009806m.g, Carubv10009914m.g, Carubv10010298m.g, Carubv10010358m.g, Carubv10011032m.g, Carubv10011224m.g, Carubv10011505m.g, Carubv10011881m.g, Carubv10011995m.g, Carubv10012038m.g, Carubv10012222m.g, Carubv10012311m.g, Carubv10012396m.g, Carubv10013145m.g, Carubv10013424m.g, Carubv10013600m.g, Carubv10013704m.g, Carubv10013777m.g, Carubv10013850m.g, Carubv10013855m.g, Carubv10014193m.g, Carubv10014920m.g, Carubv10015053m.g,
Carubv10015062m.g, Carubv10015228m.g, Carubv10015426m.g, Carubv10015457m.g, Carubv10015535m.g, Carubv10015544m.g, Carubv10015637m.g, Carubv10015711m.g, Carubv10015749m.g, Carubv10016445m.g, Carubv10016691m.g, Carubv10016984m.g, Carubv10017244m.g, Carubv10017261m.g, Carubv10017502m.g, Carubv10017718m.g, Carubv10017741m.g, Carubv10017745m.g, Carubv10017787m.g, Carubv10018357m.g, Carubv10018474m.g, Carubv10018586m.g, Carubv10018790m.g, Carubv10018799m.g, Carubv10018902m.g,
Carubv10019163m.g, Carubv10019308m.g, Carubv10019368m.g, Carubv10019534m.g, Carubv10019676m.g, Carubv10019749m.g, Carubv10019891m.g, Carubv10020141m.g, Carubv10020208m.g, Carubv10020371m.g, Carubv10020438m.g, Carubv10020561m.g, Carubv10020665m.g, Carubv10021262m.g, Carubv10021626m.g, Carubv10021773m.g, Carubv10021970m.g, Carubv10022004m.g, Carubv10022115m.g, Carubv10022303m.g, Carubv10022649m.g, Carubv10022752m.g, Carubv10023194m.g, Carubv10024730m.g, Carubv10025289m.g,
Carubv10025449m.g, Carubv10025779m.g, Carubv10025900m.g, Carubv10026589m.g, Carubv10026920m.g, Carubv10027036m.g, Carubv10027825m.g, Carubv10028054m.g, Carubv10028114m.g, Carubv10028298m.g, Carubv10028484m.g, Carubv10028607m.g

Regulon: Carubv10009871m.g targets
